Trehalose biosynthesis in Streptomyces qinglanensis

Class: Glycan biosynthesis. Proteins placed by automatic annotation (unreviewed entries).

Member: trehalose-phosphatase (EC 3.1.3.12). Genes: SAMN05421870_118143 (A0A1H9WL41)
  alpha,alpha-trehalose 6-phosphate + H2O = alpha,alpha-trehalose + phosphate [RHEA:23420]
